One subsystem of EMBL GEMs Loktanella soesokkakensis CECT 8367, a genome-scale metabolic model of Loktanella soesokkakensis CECT 8367: 3 reactions and 2 genes.
The model file names no subsystems; reactions are grouped by the subsystem or pathway that their identifiers have in BiGG, VMH, KEGG or MetaCyc, so a group may be only a fragment of its pathway.

reaction | equation | compartment | EC | gene rule | PMID
Acetoin dehydrogenase | NAD+ + R Acetoin → H+ + NADH + Diacetyl | cytosol | 1.1.1.303 | CLV79_RS15340 | -
Acetoin dehydrogenase | NADP+ + R Acetoin → H+ + NADPH + Diacetyl | cytosol | - | CLV79_RS15340 | -
HCO3 equilibration reaction | CO2 + H2O ⇌ H+ + Bicarbonate | cytosol | 4.2.1.1 | CLV79_RS01785 (can also be spontaneous) | -

Genes: CLV79_RS15340, CLV79_RS01785

Subsystem: Butanoate metabolism